Isopentenyl diphosphate biosynthesis via DXP pathway in Dendrobium catenatum

Class: Isoprenoid biosynthesis. Proteins placed by automatic annotation (unreviewed entries).

Sub-pathway: isopentenyl diphosphate from 1-deoxy-D-xylulose 5-phosphate
Step 1 of 6: 1-deoxy-D-xylulose-5-phosphate reductoisomerase (EC 1.1.1.267). Genes: DXR (MA16_Dca017836, A0A2I0XG93)
  2-C-methyl-D-erythritol 4-phosphate + NADP(+) = 1-deoxy-D-xylulose 5-phosphate + NADPH + H(+) [RHEA:13717]
Step 4 of 6: 2-C-methyl-D-erythritol 2,4-cyclodiphosphate synthase (EC 4.6.1.12). Genes: ISPF (MA16_Dca001950, A0A2I0XDZ1)
  4-CDP-2-C-methyl-D-erythritol 2-phosphate = 2-C-methyl-D-erythritol 2,4-cyclic diphosphate + CMP [RHEA:23864]

Not placed at a step:
Other members. Genes: ISPD (MA16_Dca022235, A0A2I0X9Q9)
